Organism: Mucilaginibacter mallensis. Proteins placed by automatic annotation (unreviewed entries).

Other members. Genes: SAMN05216490_1351 (A0A1H1T2K5)

Pathway: xylan degradation (glycan degradation) in Mucilaginibacter mallensis.
